N(7)-methylguanine-tRNA biosynthesis in Pseudomonas syringae pv. coryli

Class: tRNA modification. Proteins placed by automatic annotation (unreviewed entries).

Member: tRNA (guanine(46)-N(7))-methyltransferase (EC 2.1.1.33). Genes: trmB (ALO75_100028, A0A0P9PGQ9)
  guanosine(46) in tRNA + S-adenosyl-L-methionine = N(7)-methylguanosine(46) in tRNA + S-adenosyl-L-homocysteine [RHEA:42708]
